Organism: Pisum sativum

Inferred computationally, by protein orthology, from the curated rice pathway; names of forms and residue numbers follow that pathway's proteins.

Steps (the source gives no order; links and order are inferred where one step's product is used by another):

(1) Expression of RCN1
Outputs: Homologues of RCN1
Location: nucleoplasm
Where:
  Homologues of RCN1 = any of Psat6g013960, Psat5g256920, Psat3g033760
Next: step 2

(2) Translocation of RCN1
Homologues of RCN1 [nucleoplasm] -> Homologues of RCN1 [cytosol]

(3) Expression of ABF1
Outputs: Homologues of ABF1
Location: nucleoplasm
Where:
  Homologues of ABF1 = any of Psat7g095080, Psat6g192360

(4) Translocation of RCN:14-3-3 tetramer
RCN:14-3-3 tetramer [cytosol] -> RCN:14-3-3 tetramer [nucleoplasm]
Where:
  RCN:14-3-3 tetramer = complex of 2 Ghost homologue of GF14C, 2 Homologues of RCN1

Genes (5): Psat3g033760, Psat5g256920, Psat6g013960, Psat6g192360, Psat7g095080

Name of the pathway: Severe drought
Plant Reactome R-PSA-9928831

Part of: Flowering under drought stress